Nitrogen metabolism in Knoellia sinensis KCTC 19936
Subsystem of EMBL GEMs Knoellia sinensis KCTC 19936, a genome-scale metabolic model of Knoellia sinensis KCTC 19936. It holds 4 reactions and 3 genes.
The model file names no subsystems; reactions are grouped by the subsystem or pathway that their identifiers have in BiGG, VMH, KEGG or MetaCyc, so a group may be only a fragment of its pathway.

- Allantoin + H2O -> Allantoate + H+ in the cytosol. Allantoinase (EC 3.5.2.5), encoded by WP_035912158.1.
- ATP + CO2 + Ammonium <-> ADP + Carbamoyl phosphate + 2 H+ in the cytosol. Carbamate kinase (EC 2.7.2.2), encoded by WP_035914833.1.
- CO2 + 5,10-Methylenetetrahydrofolate + NADH + Ammonium -> Glycine + NAD+ + 5,6,7,8-Tetrahydrofolate in the cytosol. GLYCL 2 (EC 2.1.2.10), encoded by WP_035911420.1.
- 2 H+ + H2O + (-)-Ureidoglycolate -> CO2 + Glyoxylate + 2 Ammonium in the cytosol. Ureidoglycolate hydrolase (EC 3.5.3.19), no gene assigned.

Genes: WP_035912158.1, WP_035914833.1, WP_035911420.1